Organism: Mycoplasma mycoides sub capri GM12, genome GCF_000023685.1 (Mycoplasmota); 4 of 9 orthologous groups of one pathway present.

- PncB, Nicotinate phosphoribosyltransferase (COG1488; EC 6.3.4.21): MMCAP2_RS03035 (WP_020862883.1, 353 aa)
  5-phospho-alpha-D-ribose 1-diphosphate + nicotinate + ATP + H2O = nicotinate beta-D-ribonucleotide + ADP + phosphate + diphosphate
- NadD, Nicotinate mononucleotide adenylyltransferase (COG1057; EC 2.7.7.18): MMCAP2_RS01885 (WP_020862710.1, 365 aa)
  nicotinate beta-D-ribonucleotide + ATP + H(+) = deamido-NAD(+) + diphosphate
- NadE, NAD+ synthase (COG0171; EC 6.3.1.5): MMCAP2_RS01875 (WP_020862708.1, 245 aa)
  deamido-NAD(+) + NH4(+) + ATP = AMP + diphosphate + NAD(+) + H(+)
- PncC, Nicotinamide mononucleotide deamidase (COG1546; EC 3.5.1.42): MMCAP2_RS01770 (WP_020862691.1, 156 aa)
  beta-nicotinamide D-ribonucleotide + H2O = nicotinate beta-D-ribonucleotide + NH4(+)
Not found in this genome: NadB (COG0029), NadA (COG0379), NadC (COG0157), NadR (COG1056), NadR3 (COG3172)

Pathway or system: NAD biosynthesis.
